A KEGG organism pathway
Organism: Avibacterium volantium (Prokaryotes > Bacteria > other Gammaproteobacteria > Avibacterium)
Genes are placed on KEGG's reference pathway by orthology. The organism may not use every step.

Reactions:
  D-Xylulose <=> D-Xylulose 5-phosphate. ATP + D-Xylulose <=> ADP + D-Xylulose 5-phosphate (R01639, EC 2.7.1.17). Catalysed by xylulokinase: xylB (NCTC3438_00543).
  D-Glucose 1-phosphate => UDP-glucose. UTP + D-Glucose 1-phosphate <=> Diphosphate + UDP-glucose (R00289, EC 2.7.7.9). Catalysed by UTP--glucose-1-phosphate uridylyltransferase: galU (NCTC3438_00318).
  D-Xylose <=> D-Xylulose (R01432, EC 5.3.1.5). Catalysed by xylose isomerase: xylA (NCTC3438_00542).
  5-Dehydro-4-deoxy-D-glucuronate <=> (4S)-4,6-Dihydroxy-2,5-dioxohexanoate (R04383, EC 5.3.1.17). Catalysed by 4-deoxy-L-threo-5-hexosulose-uronate ketol-isomerase: kduI (NCTC3438_01897).
  D-Ribulose 5-phosphate <=> D-Xylulose 5-phosphate (R01529, EC 5.1.3.1). Catalysed by ribulose-phosphate 3-epimerase: rpe (NCTC3438_00802).
  D-Arabinose <=> D-Ribulose (R01577, EC 5.3.1.3). Catalysed by L-fucose/D-arabinose isomerase: fucI (NCTC3438_00412).
  D-Ribulose => D-Ribulose 1-phosphate. ATP + D-Ribulose <=> ADP + D-Ribulose 1-phosphate (R12695, EC 2.7.1.51). Catalysed by L-fuculokinase: fucK (NCTC3438_00411).
  D-Ribulose 1-phosphate <=> Glycerone phosphate + Glycolaldehyde (R12696, EC 4.1.2.17). Catalysed by L-fuculose-phosphate aldolase: fucA (NCTC3438_00409).

Name of this pathway: Pentose and glucuronate interconversions - Avibacterium volantium
KEGG pathway avt00040
Class: Metabolism > Carbohydrate metabolism
